L-homocysteine biosynthesis in Desulfovibrio intestinalis

Class: Amino-acid biosynthesis. Proteins placed by automatic annotation (unreviewed entries).

Sub-pathway: L-homocysteine from S-adenosyl-L-homocysteine
Step 1 of 1: adenosylhomocysteinase (EC 3.13.2.1). Genes: ahcY (HNQ38_002160, A0A7W8C1T3)
  S-adenosyl-L-homocysteine + H2O = L-homocysteine + adenosine [RHEA:21708]
